Multi-process regulation > G-protein-dependent signalling > G-protein coupled receptor (GPCR)
Glycine max, MapMan bin assignment (MapMan store resource 533)

Identifier: 27.9.1
Parent bin: Multi-process regulation > G-protein-dependent signalling

Genes assigned to this bin (2):
- LOC100802104 (G-protein coupled receptor 1)
- LOC100794547 (G-protein coupled receptor 1)
